Histidine biosynthesis in Oceanotoga DSM 15011

Genome GCF_025837015.1 (Thermotogota); 2 of 11 orthologous groups present.

- PrsA, Phosphoribosylpyrophosphate synthetase (COG0462; EC 2.7.6.1): OF820_RS10660 (WP_109604225.1, 317 aa)
- HIS2, Histidinol phosphatase, PHP family (COG1387; EC 3.1.3.15): OF820_RS04815 (WP_158274888.1, 238 aa), OF820_RS07170 (WP_264149175.1, 225 aa), OF820_RS10325 (WP_264149627.1, 253 aa)
Not found in this genome: HisG (COG0040), HisI2 (COG0140), HisI1 (COG0139), HisA (COG0106), HisF (COG0107), HisH (COG0118), HisB2 (COG0131), HisB1/GmhB (COG0241), HisD (COG0141)
